# Coenzyme metabolism > coenzyme A biosynthesis > phosphopantothenoylcysteine decarboxylase

Organism: Setaria viridis
Source: MapMan bin assignment (PLAZA 5.0)

Genes assigned to this bin (2):
- LOC117853988 (phosphopantothenoylcysteine decarboxylase)
- LOC117857372 (phosphopantothenoylcysteine decarboxylase)

Identifier: 7.4.4
Parent bin: Coenzyme metabolism > coenzyme A biosynthesis
